# Vesicle trafficking > post-Golgi trafficking > vesicle tethering > TRAPP-II complex-specific components > plant-specific component TRIPP

Organism: Trifolium pratense
Source: MapMan bin assignment (PLAZA 5.0)

Genes assigned to this bin (2):
- TPR.G33257
- TPR.G13762

Identifier: 22.3.4.6.5
Parent bin: Vesicle trafficking > post-Golgi trafficking > vesicle tethering > TRAPP-II complex-specific components
